A KEGG organism pathway
Organism: Frischella perrara (Prokaryotes > Bacteria > other Gammaproteobacteria > Frischella)
Derived from the reference map by orthology, which does not show that the pathway is active here.

Reactions:
- L-Aspartate => L-Asparagine. ATP + L-Aspartate + Ammonia <=> AMP + Diphosphate + L-Asparagine (R00483, EC 6.3.1.1). Catalysed by aspartate--ammonia ligase: FPB0191_01388.
- 3-Cyano-L-alanine => gamma-Glutamyl-beta-cyanoalanine. 3-Cyano-L-alanine + L-Glutamate <=> gamma-Glutamyl-beta-cyanoalanine + H2O (R03970, EC 2.3.2.2). Catalysed by gamma-glutamyltranspeptidase / glutathione hydrolase: FPB0191_01537.
- 3-Aminopropiononitrile => gamma-Glutamyl-beta-aminopropiononitrile. 3-Aminopropiononitrile + L-Glutamate <=> gamma-Glutamyl-beta-aminopropiononitrile + H2O (R03971, EC 2.3.2.2). Catalysed by gamma-glutamyltranspeptidase / glutathione hydrolase: FPB0191_01537.
- Glycine <=> L-Serine. 5,10-Methylenetetrahydrofolate + Glycine + H2O <=> Tetrahydrofolate + L-Serine (R00945, EC 2.1.2.1). Catalysed by glycine hydroxymethyltransferase: FPB0191_01479.

This pathway is Cyanoamino acid metabolism - Frischella perrara.
KEGG pathway fpp00460
Class: Metabolism > Metabolism of other amino acids
